Organism: Pedobacter psychrophilus. Proteins placed by automatic annotation (unreviewed entries).

Member: tRNA (guanine(46)-N(7))-methyltransferase (EC 2.1.1.33). Genes: trmB (A5893_11775, A0A179DD72)
  guanosine(46) in tRNA + S-adenosyl-L-methionine = N(7)-methylguanosine(46) in tRNA + S-adenosyl-L-homocysteine [RHEA:42708]

Pathway: N(7)-methylguanine-tRNA biosynthesis (trna modification) in Pedobacter psychrophilus.
